A KEGG organism pathway
Organism: Shinella oryzae (Prokaryotes > Bacteria > Alphaproteobacteria > Shinella)
Projected from a reference pathway through KEGG orthologs, so not all of it need apply to this organism.
Only part of this genome's gene assignments is listed here.

[Reaction sequence 1 (genes listed for only part of it)]
Step 1: 5-Phospho-alpha-D-ribose 1-diphosphate <=> 1-(5-Phospho-D-ribosyl)-ATP. 1-(5-Phospho-D-ribosyl)-ATP + Diphosphate <=> ATP + 5-Phospho-alpha-D-ribose 1-diphosphate (R01071, EC 2.4.2.17). Catalysed by ATP phosphoribosyltransferase: hisG (K6301_02335).
Step 2: 1-(5-Phospho-D-ribosyl)-ATP => Phosphoribosyl-AMP. Reaction R04035.
Step 3: Phosphoribosyl-AMP => 5-(5-Phospho-D-ribosylaminoformimino)-1-(5-phosphoribosyl)-imidazole-4-carboxamide. Phosphoribosyl-AMP + H2O <=> 5-(5-Phospho-D-ribosylaminoformimino)-1-(5-phosphoribosyl)-imidazole-4-carboxamide (R04037, EC 3.5.4.19). Catalysed by phosphoribosyl-AMP cyclohydrolase: hisI (K6301_07480).
Step 4: 5-(5-Phospho-D-ribosylaminoformimino)-1-(5-phosphoribosyl)-imidazole-4-carboxamide <=> N-(5'-Phospho-D-1'-ribulosylformimino)-5-amino-1-(5''-phospho-D-ribosyl)-4-imidazolecarboxamide (R04640, EC 5.3.1.16). Catalysed by phosphoribosylformimino-5-aminoimidazole carboxamide ribotide isomerase: hisA (K6301_15160).
Step 5: N-(5'-Phospho-D-1'-ribulosylformimino)-5-amino-1-(5''-phospho-D-ribosyl)-4-imidazolecarboxamide => D-erythro-1-(Imidazol-4-yl)glycerol 3-phosphate. N-(5'-Phospho-D-1'-ribulosylformimino)-5-amino-1-(5''-phospho-D-ribosyl)-4-imidazolecarboxamide + L-Glutamine <=> D-erythro-1-(Imidazol-4-yl)glycerol 3-phosphate + 1-(5'-Phosphoribosyl)-5-amino-4-imidazolecarboxamide + L-Glutamate (R04558, EC 4.3.2.10). Catalysed by imidazole glycerol-phosphate synthase subunit HisF: hisF (K6301_15155); imidazole glycerol-phosphate synthase subunit HisH: hisH (K6301_15165).
Step 6: D-erythro-1-(Imidazol-4-yl)glycerol 3-phosphate => 3-(Imidazol-4-yl)-2-oxopropyl phosphate. D-erythro-1-(Imidazol-4-yl)glycerol 3-phosphate <=> 3-(Imidazol-4-yl)-2-oxopropyl phosphate + H2O (R03457, EC 4.2.1.19). Catalysed by imidazoleglycerol-phosphate dehydratase: hisB (K6301_15175).
Step 7: 3-(Imidazol-4-yl)-2-oxopropyl phosphate <=> L-Histidinol phosphate. Reaction R03243.
Step 8: L-Histidinol phosphate => L-Histidinol. L-Histidinol phosphate + H2O <=> L-Histidinol + Orthophosphate (R03013, EC 3.1.3.15). Catalysed by histidinol-phosphatase: hisN (K6301_11880).
Step 9: L-Histidinol => L-Histidinal. L-Histidinol + NAD+ <=> L-Histidinal + NADH + H+ (R03012, EC 1.1.1.23). Catalysed by histidinol dehydrogenase: hisD (K6301_01135).
Step 10: L-Histidinal => L-Histidine. L-Histidinal + H2O + NAD+ <=> L-Histidine + NADH + H+ (R01163, EC 1.1.1.23). Catalysed by histidinol dehydrogenase: hisD.

[Reaction sequence 2 (genes listed for only part of it)]
Step 1: L-Histidine => Urocanate. Reaction R01168.
Step 2: Urocanate => 4-Imidazolone-5-propanoate. Reaction R02914.
Step 3: 4-Imidazolone-5-propanoate => N-Formimino-L-glutamate. 4-Imidazolone-5-propanoate + H2O <=> N-Formimino-L-glutamate (R02288, EC 3.5.2.7). Catalysed by imidazolonepropionase: hutI (K6301_05335).
Step 4: N-Formimino-L-glutamate => N-Formyl-L-glutamate. N-Formimino-L-glutamate + H2O <=> N-Formyl-L-glutamate + Ammonia (R02286, EC 3.5.3.13). Catalysed by formimidoylglutamate deiminase: K6301_05340.
Step 5: N-Formyl-L-glutamate => L-Glutamate. N-Formyl-L-glutamate + H2O <=> Formate + L-Glutamate (R00525, EC 3.5.1.68). Catalysed by N-formylglutamate deformylase: hutG (K6301_05325).

[Further reactions]
- Imidazole-4-acetaldehyde => Imidazole-4-acetate. Imidazole-4-acetaldehyde + NAD+ + H2O <=> Imidazole-4-acetate + NADH + H+ (R04065, EC 1.2.1.3). Catalysed by aldehyde dehydrogenase (NAD+): K6301_19200.

Name of this pathway: Histidine metabolism - Shinella oryzae
KEGG pathway soj00340
Class: Metabolism > Amino acid metabolism

[Modules complete in this genome]
- Histidine biosynthesis, PRPP => histidine (M00026)
- Histidine degradation, histidine => N-formiminoglutamate => glutamate (M00045)
